Organism: Vibrio celticus. Proteins placed by automatic annotation (unreviewed entries).

Sub-pathway: phosphatidylglycerol from CDP-diacylglycerol
Step 2 of 2: phosphatidylglycerophosphatase (EC 3.1.3.27). Genes: pgpA (VCE7224_04161, A0A1C3JJS1)
  a 1,2-diacyl-sn-glycero-3-phospho-(1'-sn-glycero-3'-phosphate) + H2O = a 1,2-diacyl-sn-glycero-3-phospho-(1'-sn-glycerol) + phosphate [RHEA:33751]

Pathway: phosphatidylglycerol biosynthesis (phospholipid metabolism) in Vibrio celticus.
